Zymoseptoria_brevis_gca_000966595.ASM96659v1-M-810.5470989024957 (icakin/zt-temperature-prothioconazole): Cysteine and methionine metabolism
Organism: Zymoseptoria brevis
20 reactions and 21 genes.
The model file names no subsystems; reactions are grouped by the subsystem or pathway that their identifiers have in BiGG, VMH, KEGG or MetaCyc, so a group may be only a fragment of its pathway.

- L-cysteine zwitterion + dioxygen -> 3-sulfino-L-alanine(1-) + H+ in the cytosol. L-Cysteine:oxygen oxidoreductase (1.13.11.20), encoded by KJX97233.
- 3-sulfino-L-alanine(1-) + 2-oxoglutarate -> 3-sulfinopyruvate + L-glutamate in the cytosol. 3-sulfino-L-alanine:2-oxoglutarate aminotransferase (2.6.1.1), encoded by KJY01211 or KJY00823.
- acetyl-CoA(4-) + L-homoserine zwitterion <-> O-acetyl-L-homoserine zwitterion + coenzyme A(4-) in the cytosol. Acetyl-CoA:L-homoserine O-acetyltransferase (2.3.1.31), encoded by KJY01860 or KJX94905.
- O-acetyl-L-homoserine zwitterion + L-cysteine zwitterion -> acetate + L-cystathionine dizwitterion + H+ in the cytosol. O-Acetyl-L-homoserine succinate-lyase (adding cysteine) (2.5.1.48), encoded by KJX94278.
- L-cystathionine dizwitterion + H2O -> ammonium + L-homocysteine zwitterion + pyruvate in the cytosol. L-cystathionine L-homocysteine-lyase (deaminating; pyruvate-forming) (EC 4.4.1.8, 4.4.1.13), encoded by KJY02084.
- S-adenosyl-L-methionine zwitterion + L-homocysteine zwitterion -> S-adenosyl-L-homocysteine zwitterion + 2 H+ + L-methionine zwitterion in the cytosol. S-Adenosyl-L-methionine:L-homocysteine S-methyltransferase (2.1.1.10), encoded by KJX95239.
- S-adenosyl-L-homocysteine zwitterion + H2O + H+ <-> adenosine + L-homocysteine zwitterion in the cytosol. S-Adenosyl-L-homocysteine hydrolase (3.3.1.1), encoded by KJX94781.
- L-methionine zwitterion + (6S)-5,6,7,8-tetrahydrofolate <-> 5-methyltetrahydrofolate(2-) + L-homocysteine zwitterion in the cytosol. 5-Methyltetrahydrofolate:L-homocysteine S-methyltransferase (2.1.1.13), no gene assigned.
- ATP(4-) + H2O + L-methionine zwitterion -> S-adenosyl-L-methionine zwitterion + phosphate + diphosphate(3-) in the cytosol. ATP:L-methionine S-adenosyltransferase (2.5.1.6), encoded by KJY01336.
- S-adenosyl-L-methionine zwitterion + H+ -> S-adenosylmethioninaminium + CO2 in the cytosol. S-adenosyl-L-methionine carboxy-lyase [S-adenosyl 3-(methylsulfanyl)propylamine-forming] (4.1.1.50), encoded by KJX95586.
- S-adenosylmethioninaminium + putrescine -> 5'-S-methyl-5'-thioadenosine + H+ + spermidine(3+) in the cytosol. S-adenosylmethioninamine:putrescine 3-aminopropyltransferase (2.5.1.16), encoded by KJX99598.
- 5'-S-methyl-5'-thioadenosine + phosphate -> S-methyl-5-thio-alpha-D-ribose 1-phosphate(2-) + adenine in the cytosol. S-methyl-5'-thioadenosine:phosphate S-methyl-5-thio-D-ribosyl-transferase (2.4.2.28), encoded by KJX97783.
- S-methyl-5-thio-alpha-D-ribose 1-phosphate(2-) <-> S-methyl-5-thio-D-ribulose 1-phosphate(2-) in the cytosol. 5-methylthio-5-deoxy-D-ribose-1-phosphate ketol-isomerase (5.3.1.23), encoded by KJY01485.
- S-methyl-5-thio-D-ribulose 1-phosphate(2-) -> 5-(methylsulfanyl)-2,3-dioxopentyl phosphate(2-) + H2O in the cytosol. S-methyl-5-thio-D-ribulose-1-phosphate hydro-lyase (4.2.1.109), encoded by KJX92045.
- 5-(methylsulfanyl)-2,3-dioxopentyl phosphate(2-) + H2O -> 1,2-dihydroxy-5-(methylthio)pent-1-en-3-one + phosphate in the cytosol. 5-(methylthio)-2,3-dioxopentyl-phosphate phosphohydrolase (isomerizing) (3.1.3.77), encoded by KJX98452.
- 1,2-dihydroxy-5-(methylthio)pent-1-en-3-one + dioxygen -> carbon monoxide + formate + 2 H+ + 3-(methylthio)propionate in the cytosol. 1.2-dihydroxy-5-(methylthio)pent-1-en-3-one:oxygen oxidoreductase (formate- and CO-forming) (1.13.11.53), encoded by KJX99479.
- S-adenosylmethioninaminium + spermidine(3+) -> 5'-S-methyl-5'-thioadenosine + H+ + spermine(4+) in the cytosol. S-adenosylmethioninamine:spermidine 3-aminopropyltransferase (2.5.1.16|2.5.1.22), encoded by KJX99598.
- O-acetyl-L-homoserine zwitterion + hydrogen sulfide -> acetate + H+ + L-homocysteine zwitterion in the cytosol. O-acetyl-L-homoserine:hydrogen sulfide S-(3-amino-3-carboxypropyl)transferase (2.5.1.49), encoded by KJX94009.
- L-serine zwitterion <-> dehydroalanine + H2O in the cytosol. L-serine hydro-lyase (4.3.1.17), encoded by KJY02054 or KJX94765.
- L-cysteine zwitterion + H2O -> hydrogen sulfide + ammonium + pyruvate in the cytosol. L-cysteine hydrogen-sulfide-lyase (deaminating pyruvate-forming) (4.4.1.1), encoded by KJX94743.